Organism: Betta splendens. Proteins placed by automatic annotation (unreviewed entries).

Sub-pathway: dTMP from thymine
Step 1 of 2: thymidine phosphorylase (EC 2.4.2.4); pyrimidine-nucleoside phosphorylase (EC 2.4.2.2). Genes: tymp (A0A6P7NG84)
  thymidine + phosphate = 2-deoxy-alpha-D-ribose 1-phosphate + thymine [RHEA:16037]

Pathway: dTMP biosynthesis via salvage pathway (pyrimidine metabolism) in Betta splendens.
